Protein glycosylation in Methanoregula formicica SMSP

Class: Protein modification. Proteins placed by automatic annotation (unreviewed entries).

Other members. Genes: Metfor_0235 (L0HBY2), Metfor_0449 (L0HCI7), Metfor_2864 (L0HJ90)
